One subsystem of 488730.15 (emmamglass/ProbioticsAndWomensHealth), a genome-scale metabolic model of Burkholderia arboris: 7 reactions and 14 genes.
The model file names no subsystems; reactions are grouped by the subsystem or pathway that their identifiers have in BiGG, VMH, KEGG or MetaCyc, so a group may be only a fragment of its pathway.
The model names genes by KEGG entries, such as tbe:Trebr_0277. These are probably homologs, not this organism's own genes.

1. (2-Aminoethyl)phosphonate:pyruvate aminotransferase, EC 2.6.1.37
   Ciliatine + Pyruvate <=> Phosphonoacetaldehyde + L-Alanine  (cytosol)
   Genes: tbe:Trebr_0277 or btei:WS51_09450 or bstl:BBJ41_19205 or bur:Bcep18194_A6497

2. N-acetyldemethylphosphinothricin:L-alanine:L-alanine ligase(AMP-forming)
   N-Adpt + H2O + 3 ATP + 2 L-Alanine <=> N-Acetyldemethylphosphinothricin tripeptide + 3 PPi + 3 AMP + 6 H+  (cytosol)
   Genes: ag:CAJ14037 or ag:CAJ14039

3. acetyl-CoA:demethylphosphinothricin N-acetyltransferase, EC 2.3.1.-, 2.3.1.183
   Demethylphosphinothricin + Acetyl-CoA <=> N-Adpt + CoA + H+  (cytosol)
   Genes: mmw:Mmwyl1_0488 or ag:CAA35093 or ssia:A7J05_20630

4. Phosphonoacetate phosphonohydrolase, EC 3.11.1.2
   Fosfonet + H2O => Phosphate + Acetate + H+  (cytosol)
   Genes: bsem:WJ12_32530 or bstl:BBJ41_12775

5. Phosphoenolpyruvate 2,3-phosphonomutase, EC 5.4.2.9
   3-Phosphonopyruvate => Phosphoenolpyruvate + H+  (cytosol)
   Genes: bpyr:ABD05_29915

6. 3-phosphonopyruvate carboxy-lyase, EC 4.1.1.82
   H+ + 3-Phosphonopyruvate => CO2 + Phosphonoacetaldehyde  (cytosol)
   Genes: bcj:BCAM1244

7. (S)-2-Hydroxypropylphosphonate,Nadh:Oxygen Epoxidase, EC 1.14.19.7
   2-Hydroxypropylphosphonate + NADH + O2 + H+ => Fosfomycin + 2 H2O + NAD  (cytosol)
   Genes: ag:BAA32491

Genes: tbe:Trebr_0277, btei:WS51_09450, bstl:BBJ41_19205, bur:Bcep18194_A6497, mmw:Mmwyl1_0488, ag:CAA35093, ssia:A7J05_20630, bsem:WJ12_32530, bstl:BBJ41_12775, bpyr:ABD05_29915, bcj:BCAM1244, ag:CAJ14037, ag:CAJ14039, ag:BAA32491

Subsystem: Phosphonate and phosphinate metabolism